Organism: Oxalicibacterium solurbis. Proteins placed by automatic annotation (unreviewed entries).

Sub-pathway: D-ribose 5-phosphate from D-ribulose 5-phosphate (non-oxidative stage)
Step 1 of 1: ribose-5-phosphate isomerase (EC 5.3.1.6). Genes: rpiA (GCM10011430_15690, A0A8J3AWA5)
  aldehydo-D-ribose 5-phosphate = D-ribulose 5-phosphate [RHEA:14657]

Sub-pathway: D-glyceraldehyde 3-phosphate and beta-D-fructose 6-phosphate from D-ribose 5-phosphate and D-xylulose 5-phosphate (non-oxidative stage)
Step 2 of 3: transaldolase (EC 2.2.1.2). Genes: tal (GCM10011430_15600, A0A8J3AYB6), tal (GCM10011430_21980, A0A8J3F6F1)
  D-sedoheptulose 7-phosphate + D-glyceraldehyde 3-phosphate = D-erythrose 4-phosphate + beta-D-fructose 6-phosphate [RHEA:17053]

Sub-pathway: D-ribulose 5-phosphate from D-glucose 6-phosphate (oxidative stage)
Step 1 of 3: glucose-6-phosphate dehydrogenase (NADP(+)) (EC 1.1.1.49); glucose-6-phosphate dehydrogenase [NAD(P)(+)] (EC 1.1.1.363). Genes: zwf (GCM10011430_22000, A0A8J3B0U5), zwf (GCM10011430_15620, A0A8J3F644)
  D-glucose 6-phosphate + NADP(+) = 6-phospho-D-glucono-1,5-lactone + NADPH + H(+) [RHEA:15841]

Not placed at a step:
Other members. Genes: gnd (GCM10011430_21990, A0A8J3AXI6)

Pathway: pentose phosphate pathway (carbohydrate degradation) in Oxalicibacterium solurbis.
